A KEGG organism pathway
Organism: Pyrodictium delaneyi (Prokaryotes > Archaea > Thermoproteota > Pyrodictium)
Projected from a reference pathway through KEGG orthologs, so not all of it need apply to this organism.

Reaction sequence 1:
1) Glycerone phosphate <=> D-Glyceraldehyde 3-phosphate. D-Glyceraldehyde 3-phosphate <=> Glycerone phosphate (R01015, EC 5.3.1.1). Catalysed by triosephosphate isomerase (TIM): Pyrde_0049.
2) D-Glyceraldehyde 3-phosphate <=> 3-Phospho-D-glyceroyl phosphate. D-Glyceraldehyde 3-phosphate + Orthophosphate + NAD+ <=> 3-Phospho-D-glyceroyl phosphate + NADH + H+ (R01061, EC 1.2.1.59). Catalysed by glyceraldehyde-3-phosphate dehydrogenase (NAD(P)+) (phosphorylating): Pyrde_1673. Alternatively: D-Glyceraldehyde 3-phosphate + Orthophosphate + NADP+ <=> 3-Phospho-D-glyceroyl phosphate + NADPH + H+ (R01063, EC 1.2.1.59). Catalysed by glyceraldehyde-3-phosphate dehydrogenase (NAD(P)+) (phosphorylating): Pyrde_1673.
3) 3-Phospho-D-glyceroyl phosphate <=> 3-Phospho-D-glycerate. ATP + 3-Phospho-D-glycerate <=> ADP + 3-Phospho-D-glyceroyl phosphate (R01512, EC 2.7.2.3). Catalysed by phosphoglycerate kinase: Pyrde_1674.
* Alternative to steps 2-3: D-Glyceraldehyde 3-phosphate => 3-Phospho-D-glycerate. D-Glyceraldehyde 3-phosphate + H2O + 2 Oxidized ferredoxin <=> 3-Phospho-D-glycerate + 2 H+ + 2 Reduced ferredoxin (R07159, EC 1.2.7.6). Catalysed by glyceraldehyde-3-phosphate dehydrogenase (ferredoxin): Pyrde_0538.
4) 3-Phospho-D-glycerate <=> 2-Phospho-D-glycerate. 2-Phospho-D-glycerate <=> 3-Phospho-D-glycerate (R01518, EC 5.4.2.12). Catalysed by 2,3-bisphosphoglycerate-independent phosphoglycerate mutase: Pyrde_1131.
5) 2-Phospho-D-glycerate <=> Phosphoenolpyruvate. 2-Phospho-D-glycerate <=> Phosphoenolpyruvate + H2O (R00658, EC 4.2.1.11). Catalysed by enolase 1/2/3: Pyrde_1645.
6) Phosphoenolpyruvate => Pyruvate. ATP + Pyruvate <=> ADP + Phosphoenolpyruvate (R00200, EC 2.7.1.40). Catalysed by pyruvate kinase: Pyrde_1716.

Reaction sequence 2 (genes listed for only part of it):
1) alpha-D-Glucose => alpha-D-Glucose 6-phosphate. Reaction R01786 or R02189 or R09085. No gene is listed for this step.
2) alpha-D-Glucose 6-phosphate <=> D-Fructose 6-phosphate (R13199, EC 5.3.1.9). Catalysed by glucose/mannose-6-phosphate isomerase: Pyrde_0899.
3) D-Fructose 6-phosphate => D-Fructose 1,6-bisphosphate. Reaction R00756 or R05805. No gene is listed for this step.
4) D-Fructose 1,6-bisphosphate <=> Glycerone phosphate + D-Glyceraldehyde 3-phosphate (R01068, EC 4.1.2.13). Catalysed by fructose 1,6-bisphosphate aldolase/phosphatase: Pyrde_0050.
5) Glycerone phosphate <=> D-Glyceraldehyde 3-phosphate. Reaction R01015 (Pyrde_0049), as in step 1 of reaction sequence 1.
6) D-Glyceraldehyde 3-phosphate <=> 3-Phospho-D-glyceroyl phosphate. Reaction R01061 (Pyrde_1673), as in step 2 of reaction sequence 1. Alternatively: Reaction R01063 (Pyrde_1673), as in step 2 of reaction sequence 1.
7) 3-Phospho-D-glyceroyl phosphate <=> 3-Phospho-D-glycerate. Reaction R01512 (Pyrde_1674), as in step 3 of reaction sequence 1.
* Alternative to steps 6-7: D-Glyceraldehyde 3-phosphate => 3-Phospho-D-glycerate. Reaction R07159 (Pyrde_0538), as in the alternative to steps 2-3 of reaction sequence 1.
8) 3-Phospho-D-glycerate <=> 2-Phospho-D-glycerate. Reaction R01518 (Pyrde_1131), as in step 4 of reaction sequence 1.
9) 2-Phospho-D-glycerate <=> Phosphoenolpyruvate. Reaction R00658 (Pyrde_1645), as in step 5 of reaction sequence 1.
10) Phosphoenolpyruvate => Pyruvate. Reaction R00200 (Pyrde_1716), as in step 6 of reaction sequence 1.

Further reactions:
* D-Fructose 1,6-bisphosphate => D-Fructose 6-phosphate. D-Fructose 1,6-bisphosphate + H2O <=> D-Fructose 6-phosphate + Orthophosphate (R00762, EC 3.1.3.11). Catalysed by fructose 1,6-bisphosphate aldolase/phosphatase: Pyrde_0050.
* Pyruvate <=> Acetyl-CoA. 2 Reduced ferredoxin + Acetyl-CoA + CO2 + 2 H+ <=> 2 Oxidized ferredoxin + Pyruvate + CoA (R01196, EC 1.2.7.1, 1.2.7.11). Catalysed by pyruvate ferredoxin oxidoreductase alpha subunit: Pyrde_0268, Pyrde_1448; pyruvate ferredoxin oxidoreductase beta subunit: Pyrde_0267, Pyrde_1449; pyruvate ferredoxin oxidoreductase delta subunit: Pyrde_0269, Pyrde_1447; pyruvate ferredoxin oxidoreductase gamma subunit: Pyrde_0270, Pyrde_1446; 2-oxoglutarate/2-oxoacid ferredoxin oxidoreductase subunit alpha: Pyrde_1713; 2-oxoglutarate/2-oxoacid ferredoxin oxidoreductase subunit beta: Pyrde_1714.
* Enzyme N6-(dihydrolipoyl)lysine <=> Enzyme N6-(lipoyl)lysine. Enzyme N6-(dihydrolipoyl)lysine + NAD+ <=> Enzyme N6-(lipoyl)lysine + NADH + H+ (R07618, EC 1.8.1.4). Catalysed by dihydrolipoyl dehydrogenase: Pyrde_0940.
* alpha-D-Glucose 6-phosphate <=> beta-D-Glucose 6-phosphate (R02739, EC 5.3.1.9). Catalysed by glucose/mannose-6-phosphate isomerase: Pyrde_0899.
* alpha-D-Glucose 6-phosphate <=> beta-D-Fructose 6-phosphate (R02740, EC 5.3.1.9). Catalysed by glucose/mannose-6-phosphate isomerase: Pyrde_0899.
* Pyruvate <=> Phosphoenolpyruvate. ATP + Pyruvate + H2O <=> AMP + Phosphoenolpyruvate + Orthophosphate (R00199, EC 2.7.9.2). Catalysed by pyruvate, water dikinase: Pyrde_1059.
* Acetyl-CoA => Acetate. ATP + Acetate + CoA <=> ADP + Acetyl-CoA + Orthophosphate (R00229, EC 6.2.1.13). Catalysed by acetate---CoA ligase (ADP-forming) subunit alpha: Pyrde_1729; acetate---CoA ligase (ADP-forming) subunit beta: Pyrde_0750.
* Acetate => Acetyl-CoA. ATP + Acetate + CoA <=> AMP + Diphosphate + Acetyl-CoA (R00235, EC 6.2.1.1). Catalysed by acetyl-CoA synthetase: Pyrde_0366.
* D-Glucose 1-phosphate <=> alpha-D-Glucose 6-phosphate (R00959, EC 5.4.2.2). Catalysed by phosphomannomutase / phosphoglucomutase: Pyrde_0972.
* D-Glucose => alpha-D-Glucose 6-phosphate. Protein N(pi)-phospho-L-histidine + D-Glucose <=> Protein histidine + alpha-D-Glucose 6-phosphate (R02738, EC 2.7.1.199). Catalysed by sugar PTS system EIIA component: Pyrde_0274.
* Salicin => Salicin 6-phosphate. Protein N(pi)-phospho-L-histidine + Salicin <=> Protein histidine + Salicin 6-phosphate (R04394, EC 2.7.1.-). Catalysed by sugar PTS system EIIA component: Pyrde_0274.
* Arbutin => Arbutin 6-phosphate. Protein N(pi)-phospho-L-histidine + Arbutin <=> Protein histidine + Arbutin 6-phosphate (R05132, EC 2.7.1.-). Catalysed by sugar PTS system EIIA component: Pyrde_0274.

Compounds on the reference map, across all species:
Pyruvate; Acetyl-CoA; D-Glucose; Acetate; Oxaloacetate; Thiamin diphosphate; Phosphoenolpyruvate; Acetaldehyde; D-Fructose 6-phosphate; D-Glucose 1-phosphate; Glycerone phosphate; D-Glyceraldehyde 3-phosphate; (S)-Lactate; 3-Phospho-D-glycerate; beta-D-Glucose; 3-Phospho-D-glyceroyl phosphate; alpha-D-Glucose; D-Fructose 1,6-bisphosphate; Ethanol; 2-Phospho-D-glycerate; alpha-D-Glucose 6-phosphate; 2,3-Bisphospho-D-glycerate; beta-D-Glucose 6-phosphate; Salicin; 2-(alpha-Hydroxyethyl)thiamine diphosphate; Arbutin; Arbutin 6-phosphate; Salicin 6-phosphate; Enzyme N6-(lipoyl)lysine; Enzyme N6-(dihydrolipoyl)lysine; [Dihydrolipoyllysine-residue acetyltransferase] S-acetyldihydrolipoyllysine

Name of this pathway: Glycolysis / Gluconeogenesis - Pyrodictium delaneyi
KEGG pathway pdl00010
Class: Metabolism > Carbohydrate metabolism

Glycolysis is the process of converting glucose into pyruvate and generating small amounts of ATP (energy) and NADH (reducing power). It is a central pathway that produces important precursor metabolites: six-carbon compounds of glucose-6P and fructose-6P and three-carbon compounds of glycerone-P, glyceraldehyde-3P, glycerate-3P, phosphoenolpyruvate, and pyruvate. Acetyl-CoA, another important precursor metabolite, is produced by oxidative decarboxylation of pyruvate. When the enzyme genes of this pathway are examined in completely sequenced genomes, the reaction steps of three-carbon compounds from glycerone-P to pyruvate form a conserved core module, which is found in almost all organisms and which sometimes contains operon structures in bacterial genomes. Gluconeogenesis is a synthesis pathway of glucose from noncarbohydrate precursors. It is essentially a reversal of glycolysis with minor variations of alternative paths.

Modules complete in this genome:
* Glycolysis, core module involving three-carbon compounds (M00002)
* Pyruvate oxidation, pyruvate => acetyl-CoA (M00307)

Related pathways:
* Citrate cycle (TCA cycle); Pentose phosphate pathway; Starch and sucrose metabolism; Pyruvate metabolism; Propanoate metabolism; Carbon fixation by Calvin cycle
